Gut microbiome atlas model msp_0269: Purine metabolism
Organism: unclassified Clostridiales 5 (metagenomic species pangenome msp_0269)
57 reactions.
The model file names no subsystems; reactions are grouped by the subsystem or pathway that their identifiers have in BiGG, VMH, KEGG or MetaCyc, so a group may be only a fragment of its pathway.

1. ATP phosphohydrolase (protein-secreting), EC 3.6.1.3, 3.6.1.5, 3.6.1.8, 3.6.1.15, 3.6.3.1, 3.6.3.2, 3.6.3.3, 3.6.3.4, 3.6.3.5, 3.6.3.6, 3.6.3.7, 3.6.3.8, 3.6.3.9, 3.6.3.10, 3.6.3.11, 3.6.3.12, 3.6.3.14, 3.6.3.15, 3.6.3.16, 3.6.3.17, 3.6.3.18, 3.6.3.19, 3.6.3.20, 3.6.3.21, 3.6.3.22, 3.6.3.23, 3.6.3.24, 3.6.3.25, 3.6.3.26, 3.6.3.27, 3.6.3.28, 3.6.3.29, 3.6.3.30, 3.6.3.31, 3.6.3.32, 3.6.3.33, 3.6.3.34, 3.6.3.35, 3.6.3.36, 3.6.3.37, 3.6.3.38, 3.6.3.39, 3.6.3.40, 3.6.3.41, 3.6.3.42, 3.6.3.43, 3.6.3.44, 3.6.3.46, 3.6.3.47, 3.6.3.48, 3.6.3.49, 3.6.3.50, 3.6.3.51, 3.6.3.52, 3.6.3.53, 3.6.4.1, 3.6.4.2, 3.6.4.3, 3.6.4.4, 3.6.4.5, 3.6.4.6, 3.6.4.7, 3.6.4.8, 3.6.4.9, 3.6.4.10, 3.6.4.11, 3.6.1.-
   H2O + ATP => ADP + Phosphate + H+  (cytosol)

2. ATP:AMP phosphotransferase, EC 2.7.4.3
   ATP + AMP <=> 2 ADP  (cytosol)

3. Adenosine 5'-monophosphate phosphohydrolase, EC 3.1.3.5, 3.1.3.5
   H2O + AMP => Phosphate + H+ + Adenosine  (cytosol)

4. Adenosine:orthophosphate ribosyltransferase, EC 2.4.2.1
   Phosphate + H+ + Adenosine <=> Adenine + Ribose 1-phosphate  (cytosol)

5. AMP:pyrophosphate phosphoribosyltransferase, EC 2.4.2.7, 2.4.2.8
   PRPP + Adenine => PPi + AMP  (cytosol)

6. Deoxyadenosine:orthophosphate ribosyltransferase, EC 2.4.2.1, 2.4.2.4
   Phosphate + H+ + Deoxyadenosine <=> Adenine + deoxyribose-1-phosphate  (cytosol)

7. Deoxyguanosine:orthophosphate ribosyltransferase, EC 2.4.2.1, 2.4.2.4
   Phosphate + H+ + Deoxyguanosine <=> Guanine + deoxyribose-1-phosphate  (cytosol)

8. GMP:pyrophosphate phosphoribosyltransferase, EC 2.4.2.7, 2.4.2.8, 2.4.2.22
   PRPP + Guanine => PPi + GMP  (cytosol)

9. ATP:(d)GMP phosphotransferase, EC 2.7.4.8
   ATP + GMP <=> ADP + GDP  (cytosol)

10. Guanosine 5'-monophosphate phosphohydrolase, EC 3.1.3.5, 3.1.3.5
   H2O + GMP => Phosphate + H+ + Guanosine  (cytosol)

11. guanosine:orthophosphate ribosyltransferase, EC 2.4.2.1, 2.4.2.15
   Phosphate + H+ + Guanosine <=> Guanine + Ribose 1-phosphate  (cytosol)

12. inosine:orthophosphate ribosyltransferase, EC 2.4.2.1, 2.4.2.15
   Phosphate + H+ + Inosine <=> HYXN + Ribose 1-phosphate  (cytosol)

13. IMP:pyrophosphate phosphoribosyltransferase, EC 2.4.2.8
   PRPP + HYXN => PPi + IMP  (cytosol)

14. Inosine 5'-monophosphate phosphohydrolase, EC 3.1.3.5, 3.1.3.5
   H2O + IMP => Phosphate + H+ + Inosine  (cytosol)

15. IMP 1,2-hydrolase (decyclizing), EC 3.5.4.10
   H2O + IMP <=> FAICAR  (cytosol)

16. IMP:NAD+ oxidoreductase, EC 1.1.1.205
   H2O + NAD + IMP <=> NADH + H+ + XMP  (cytosol)

17. Xanthosine-5'-phosphate:ammonia ligase (AMP-forming), EC 6.3.4.1, 6.3.5.2
   ATP + NH3 + XMP <=> PPi + AMP + H+ + GMP  (cytosol)

18. Xanthosine-5'-phosphate:L-glutamine amido-ligase (AMP-forming), EC 6.3.5.2
   H2O + ATP + L-Glutamine + XMP => PPi + AMP + L-Glutamate + H+ + GMP  (cytosol)

19. Xanthosine 5'-phosphate phosphohydrolase, EC 3.1.3.5, 3.1.3.5
   H2O + XMP => Phosphate + H+ + Xanthosine  (cytosol)

20. Xanthosine:orthophosphate ribosyltransferase, EC 2.4.2.1
   Phosphate + H+ + Xanthosine <=> XAN + Ribose 1-phosphate  (cytosol)

21. XMP:pyrophosphate phosphoribosyltransferase, EC 2.4.2.22, 2.4.2.8
   PRPP + XAN => PPi + XMP  (cytosol)

22. IMP:L-aspartate ligase (GDP-forming), EC 6.3.4.4
   GTP + L-Aspartate + IMP <=> Phosphate + GDP + 2 H+ + Adenylosuccinate  (cytosol)

23. N6-(1,2-Dicarboxyethyl)AMP AMP-lyase, EC 4.3.2.2
   Adenylosuccinate <=> AMP + Fumarate  (cytosol)

24. 1-(5'-Phosphoribosyl)-5-amino-4-(N-succinocarboxamide)-imidazole, EC 4.3.2.2
   SAICAR <=> Fumarate + AICAR  (cytosol)

25. 10-Formyltetrahydrofolate:5'-phosphoribosyl-5-amino-4-, EC 2.1.2.3
   10-Formyltetrahydrofolate + AICAR => Tetrahydrofolate + FAICAR  (cytosol)

26. Deoxyinosine:orthophosphate ribosyltransferase, EC 2.4.2.1, 2.4.2.4
   Phosphate + H+ + Deoxyinosine <=> HYXN + deoxyribose-1-phosphate  (cytosol)

27. ATP:nucleoside-diphosphate phosphatransferase, EC 2.7.4.6
   ATP + GDP <=> ADP + GTP  (cytosol)

28. ATP:nucleoside-diphosphate phosphatransferase, EC 2.7.4.6
   ATP + NDP <=> ADP + NTP  (cytosol)

29. Guanosine 5'-triphosphate pyrophosphohydrolase, EC 3.6.1.8, 3.6.1.19
   H2O + GTP => PPi + GMP  (cytosol)

30. ATP:GTP 3'-pyrophosphotransferase, EC 2.7.6.5
   ATP + GTP => AMP + Guanosine 5'-triphosphate,3'-diphosphate  (cytosol)

31. GTP:pyruvate O2-phosphotransferase, EC 2.7.1.40
   GDP + Phosphoenolpyruvate => Pyruvate + GTP  (cytosol)

32. ATP:nucleoside-diphosphate phosphatransferase, EC 2.7.4.6
   ATP + IDP <=> ADP + ITP  (cytosol)

33. Inosine 5'-triphosphate pyrophosphohydrolase, EC 3.6.1.8, 3.6.1.19
   H2O + ITP => PPi + IMP  (cytosol)

34. (-)-Ureidoglycolate urea-lyase, EC 4.3.2.3
   Ureidoglycolate => Glyoxalate + Urea  (cytosol)

35. ADPribose ribophosphohydrolase, EC 3.6.1.13
   H2O + ADPribose => AMP + ribose-5-phosphate  (cytosol)

36. 5-Phosphoribosylamine:pyrophosphate phosphoribosyltransferase, EC 2.4.2.14
   H2O + L-Glutamine + PRPP => PPi + L-Glutamate + 5-Phosphoribosylamine  (cytosol)

37. 5-Phospho-D-ribosylamine:glycine ligase (ADP-forming), EC 6.3.4.13
   ATP + Glycine + 5-Phosphoribosylamine => ADP + Phosphate + H+ + GAR  (cytosol)

38. 10-Formyltetrahydrofolate:5'-phosphoribosylglycinamide, EC 2.1.2.2
   10-Formyltetrahydrofolate + GAR => H+ + Tetrahydrofolate + N-Formyl-GAR  (cytosol)

39. 5'-Phosphoribosylformylglycinamide:L-glutamine amido-ligase, EC 6.3.5.3
   H2O + ATP + L-Glutamine + N-Formyl-GAR => ADP + Phosphate + L-Glutamate + H+ + 5'-Phosphoribosylformylglycinamidine  (cytosol)

40. 2-(Formamido)-N1-(5-phosphoribosyl)acetamidine cyclo-ligase, EC 6.3.3.1
   ATP + 5'-Phosphoribosylformylglycinamidine <=> ADP + Phosphate + H+ + AIR  (cytosol)

41. XTP pyrophosphohydrolase, EC 3.6.1.19
   H2O + XTP => PPi + XMP  (cytosol)

42. ATP:nucleoside-diphosphate phosphatransferase, EC 2.7.4.6
   ATP + dIDP <=> ADP + dITP  (cytosol)

43. 2'-Deoxyinosine-5'-triphosphate pyrophosphohydrolase, EC 3.6.1.19
   H2O + dITP => PPi + dIMP  (cytosol)

44. 2',3'-Cyclic AMP 3'-nucleotidohydrolase, EC 3.1.4.16
   H2O + 2',3'-Cyclic AMP => 3'-AMP  (cytosol)

45. 3'-Adenosine monophosphate phosphohydrolase, EC 3.1.3.6
   H2O + 3'-AMP => Phosphate + H+ + Adenosine  (cytosol)

46. 1-(5'-Phosphoribosyl)-5-amino-4-imidazolecarboxamide:pyrophosphate, EC 2.4.2.7
   PRPP + 5-Amino-4-imidazolecarboxyamide => PPi + AICAR  (cytosol)

47. 1-(5-Phosphoribosyl)-5-amino-4-carboxyimidazole:L-aspartate ligase, EC 6.3.2.6
   ATP + L-Aspartate + 5'-Phosphoribosyl-4-carboxy-5-aminoimidazole => ADP + Phosphate + 2 H+ + SAICAR  (cytosol)

48. 2',3'-Cyclic GMP 3'-nucleotidohydrolase, EC 3.1.4.16
   H2O + 2',3'-Cyclic GMP => Gp  (cytosol)

49. Guanosine 3'-phosphate phosphohydrolase, EC 3.1.3.6
   H2O + Gp => Phosphate + H+ + Guanosine  (cytosol)

50. 5-carboxyamino-1-(5-phospho-D-ribosyl)imidazole carboxymutase, EC 5.4.99.18
   5'-Phosphoribosyl-4-carboxy-5-aminoimidazole => H+ + 5-phosphoribosyl-5-carboxyaminoimidazole  (cytosol)

51. Ribonucleotide reductase: GTP, EC 1.17.4.2
   GTP + trdrd => H2O + dGTP + trdox  (cytosol)

52. 2'-Deoxyguanosine 5'-triphosphate pyrophosphohydrolase, EC 3.6.1.19
   H2O + dGTP => PPi + dGMP  (cytosol)

53. 2'-Deoxyguanosine 5'-monophosphate phosphohydrolase, EC 3.1.3.5, 3.1.3.5
   H2O + dGMP => Phosphate + H+ + Deoxyguanosine  (cytosol)

54. dGTP triphosphohydrolase, EC 3.1.5.1
   H+ + Deoxyguanosine + Triphosphate => H2O + dGTP  (cytosol)

55. ATP:nucleoside-diphosphate phosphatransferase, EC 2.7.4.6
   ATP + dGDP <=> ADP + dGTP  (cytosol)

56. ATP:(d)GMP phosphotransferase, EC 2.7.4.12, 2.7.4.8
   ATP + dGMP <=> ADP + dGDP  (cytosol)

57. dATP:pyruvate O2-phosphotransferase, EC 2.7.1.40
   Phosphoenolpyruvate + dGDP => Pyruvate + dGTP  (cytosol)